Organism: Sulfuricaulis limicola. Proteins placed by automatic annotation (unreviewed entries).

Sub-pathway: chorismate from D-erythrose 4-phosphate and phosphoenolpyruvate
Step 1 of 7: 3-deoxy-7-phosphoheptulonate synthase (EC 2.5.1.54). Genes: SCL_2488 (A0A1B4XIX8)
  D-erythrose 4-phosphate + phosphoenolpyruvate + H2O = 7-phospho-2-dehydro-3-deoxy-D-arabino-heptonate + phosphate [RHEA:14717]
Step 2 of 7: 3-dehydroquinate synthase (EC 4.2.3.4). Genes: aroB (SCL_0064, A0A1B4XC36)
  7-phospho-2-dehydro-3-deoxy-D-arabino-heptonate = 3-dehydroquinate + phosphate [RHEA:21968]
Step 3 of 7: 3-dehydroquinate dehydratase (EC 4.2.1.10). Genes: aroQ (SCL_2711, A0A1B4XJJ2)
  3-dehydroquinate = 3-dehydroshikimate + H2O [RHEA:21096]
Step 4 of 7: shikimate dehydrogenase (NADP(+)) (EC 1.1.1.25). Genes: aroE (SCL_0122, A0A1B4XCD5)
  shikimate + NADP(+) = 3-dehydroshikimate + NADPH + H(+) [RHEA:17737]
Step 5 of 7: shikimate kinase (EC 2.7.1.71). Genes: aroK (SCL_0063, A0A1B4XC40)
  shikimate + ATP = 3-phosphoshikimate + ADP + H(+) [RHEA:13121]
Step 6 of 7: 3-phosphoshikimate 1-carboxyvinyltransferase (EC 2.5.1.19). Genes: aroA (SCL_1182, A0A1B4XFA7)
  3-phosphoshikimate + phosphoenolpyruvate = 5-O-(1-carboxyvinyl)-3-phosphoshikimate + phosphate [RHEA:21256]
Step 7 of 7: chorismate synthase (EC 4.2.3.5). Genes: aroC (SCL_1896, A0A1B4XHD5)
  5-O-(1-carboxyvinyl)-3-phosphoshikimate = chorismate + phosphate [RHEA:21020]

Pathway: chorismate biosynthesis (metabolic intermediate biosynthesis) in Sulfuricaulis limicola.
